# Photosynthesis > photophosphorylation > photosystem II > photosynthetic acclimation > acclimation factor activities > acclimation factor (APE)

Organism: Cucumis sativus
Source: MapMan bin assignment (MapMan store resource 536)

Genes assigned to this bin (1):
- csav3_5g039130

Identifier: 1.1.1.5.5.2
Parent bin: Photosynthesis > photophosphorylation > photosystem II > photosynthetic acclimation > acclimation factor activities
